SIGLEC11: predicted functional interactions
Reactome functional interaction network. Organism: Homo sapiens.

- SIGLEC11 has a predicted functional interaction (classifier score) with SDK2 (0.89), SIGLEC12 (0.91), SIGLEC5 (0.89), SIGLEC7 (0.89), SIGLEC9 (0.92).